Pathway: Xylene degradation - Shinella zoogloeoides
KEGG pathway szo00622
Organism: Shinella zoogloeoides (Prokaryotes > Bacteria > Alphaproteobacteria > Shinella)
The steps and any description are KEGG's general ones. This genome's genes are matched to them by orthology.
Class: Metabolism > Xenobiotics biodegradation and metabolism

Reactions
- 4-Methylcatechol => 2-Hydroxy-5-methyl-cis,cis-muconic semialdehyde. 4-Methylcatechol + Oxygen <=> 2-Hydroxy-5-methyl-cis,cis-muconic semialdehyde (R05295, EC 1.13.11.2). Catalysed by catechol 2,3-dioxygenase: K8M09_04395.
- 2,3-Dihydroxytoluene => 2-Hydroxy-6-keto-2,4-heptadienoate. 2,3-Dihydroxytoluene + Oxygen <=> 2-Hydroxy-6-keto-2,4-heptadienoate (R04089, EC 1.13.11.2). Catalysed by catechol 2,3-dioxygenase: K8M09_04395.
